Nitrogen metabolism in Brachyspira hyodysenteriae ATCC 27164 B 78
Subsystem of EMBL GEMs Brachyspira hyodysenteriae ATCC 27164 B 78, a genome-scale metabolic model of Brachyspira hyodysenteriae ATCC 27164 B 78. It holds 5 reactions and 2 genes.
The model file names no subsystems; reactions are grouped by the subsystem or pathway that their identifiers have in BiGG, VMH, KEGG or MetaCyc, so a group may be only a fragment of its pathway.

- Allantoin + H2O → Allantoate + H+ in the cytosol. Allantoinase (EC 3.5.2.5), encoded by BHYOB78_RS04420.
- ATP + CO2 + Ammonium ⇌ ADP + Carbamoyl phosphate + 2 H+ in the cytosol. Carbamate kinase (EC 2.7.2.2), encoded by arcC.
- 3 Ubiquinol-8 [cytosol] + 2 H+ [periplasm] + Nitrite [periplasm] → 3 Ubiquinone-8 [cytosol] + 2 H2O [periplasm] + Ammonium [periplasm]. Nitrite Reductase (Ubiquinole-8, periplasm), no gene assigned.
- 3 Menaquinol 8 [cytosol] + 2 H+ [periplasm] + Nitrite [periplasm] → 3 Menaquinone 8 [cytosol] + 2 H2O [periplasm] + Ammonium [periplasm]. Nitrite Reductase (Menaquinole-8, periplasm), no gene assigned.
- Oxalureate + Phosphate → Carbamoyl phosphate + Oxamate in the cytosol. Oxamate transcarbamoylase (EC 2.1.3.5), no gene assigned.

Genes: BHYOB78_RS04420, arcC